ADP-L-glycero-beta-D-manno-heptose biosynthesis in Hymenobacter aquaticus

Class: Nucleotide-sugar biosynthesis. Proteins placed by automatic annotation (unreviewed entries).

Sub-pathway: ADP-L-glycero-beta-D-manno-heptose from D-glycero-beta-D-manno-heptose 7-phosphate
Step 4 of 4: ADP-glyceromanno-heptose 6-epimerase (EC 5.1.3.20). Genes: rfaD (E5K00_19715, A0A4Z0PYR4)
  ADP-D-glycero-beta-D-manno-heptose = ADP-L-glycero-beta-D-manno-heptose [RHEA:17577]
